Do020363.1 targets (part 1 of 2)
Dichanthelium oligosanthes, PlantRegMap

Method: promoter motif matches that lie in conserved elements or pass the FunTFBS conservation filter

Targets with a functional binding site (FunTFBS) (476):
Do000025.1, Do000129.1, Do000196.1, Do000236.1, Do000266.1, Do000312.1, Do000417.1, Do000447.1, Do000497.1, Do000510.1, Do000531.1, Do000601.1, Do000619.1, Do000632.1, Do000655.1, Do000684.1, Do000701.1, Do000717.1, Do000721.1, Do000765.1, Do000814.1, Do000841.1, Do000894.1, Do000967.1, Do001021.1,
Do001040.1, Do001113.1, Do001121.1, Do001173.1, Do001192.1, Do001283.1, Do001288.1, Do001374.1, Do001382.1, Do001432.1, Do001521.1, Do001537.1, Do001603.1, Do001608.1, Do001707.1, Do001885.1, Do001949.1, Do002131.1, Do002347.1, Do002417.1, Do002420.1, Do002479.1, Do002542.1, Do002620.1, Do002645.1,
Do002652.1, Do002919.1, Do002945.1, Do002947.1, Do002953.1, Do003057.1, Do003137.1, Do003206.1, Do003280.1, Do003334.1, Do003335.1, Do003414.1, Do003552.1, Do003601.1, Do003651.1, Do003665.1, Do003764.1, Do003807.1, Do003813.1, Do003855.1, Do004027.1, Do004036.1, Do004050.1, Do004058.1, Do004072.1,
Do004145.1, Do004161.1, Do004344.1, Do004372.1, Do004414.1, Do004597.1, Do004757.1, Do004759.1, Do004786.1, Do004791.1, Do004822.1, Do004858.1, Do004910.1, Do004955.1, Do005125.1, Do005294.1, Do005347.1, Do005390.1, Do005428.1, Do005471.1, Do005497.1, Do005568.1, Do005633.1, Do005707.1, Do005726.1,
Do005810.1, Do005837.1, Do005846.1, Do005868.1, Do005896.1, Do005991.1, Do005995.1, Do006023.1, Do006043.1, Do006048.1, Do006079.1, Do006116.1, Do006120.1, Do006318.1, Do006324.1, Do006329.1, Do006336.1, Do006343.1, Do006355.1, Do006424.1, Do006515.1, Do006632.1, Do006831.1, Do006851.1, Do006907.1,
Do006986.1, Do007002.1, Do007070.1, Do007099.1, Do007160.1, Do007207.1, Do007250.1, Do007288.1, Do007371.1, Do007433.1, Do007486.1, Do007532.1, Do007647.1, Do007669.1, Do007680.1, Do007706.1, Do007821.1, Do008049.1, Do008204.1, Do008300.1, Do008328.1, Do008337.1, Do008513.1, Do008693.1, Do008697.1,
Do008732.1, Do008780.1, Do008814.1, Do008833.1, Do008842.1, Do008921.1, Do008933.1, Do008939.1, Do008970.1, Do009039.1, Do009041.1, Do009081.1, Do009219.1, Do009220.1, Do009245.1, Do009296.1, Do009424.1, Do009471.1, Do009492.1, Do009493.1, Do009521.1, Do009625.1, Do009704.1, Do010004.1, Do010065.1,
Do010125.1, Do010202.1, Do010444.1, Do010449.1, Do010532.1, Do010574.1, Do010612.1, Do010626.1, Do011254.1, Do011337.1, Do011431.1, Do011497.1, Do011509.1, Do011577.1, Do011595.1, Do011597.1, Do011636.1, Do011640.1, Do011642.1, Do011691.1, Do011694.1, Do011782.1, Do011874.1, Do011899.1, Do011953.1,
Do011978.1, Do012125.1, Do012318.1, Do012334.1, Do012389.1, Do012415.1, Do012547.1, Do012563.1, Do012570.1, Do012786.1, Do012845.1, Do012860.1, Do012986.1, Do013033.1, Do013170.1, Do013178.1, Do013191.1, Do013318.1, Do013335.1, Do013344.1, Do013442.1, Do013455.1, Do013475.1, Do013480.1, Do013485.1,
Do013504.1, Do013572.1, Do013668.1, Do013777.1, Do013907.1, Do013981.1, Do014025.1, Do014057.1, Do014065.1, Do014151.1, Do014166.1, Do014182.1, Do014198.1, Do014253.1, Do014265.1, Do014266.1, Do014303.1, Do014334.1, Do014395.1, Do014442.1, Do014481.1, Do014489.1, Do014581.1, Do014594.1, Do014616.1,
Do014695.1, Do014738.1, Do014825.1, Do014826.1, Do014896.1, Do014902.1, Do014903.1, Do014944.1, Do015007.1, Do015011.1, Do015026.1, Do015076.1, Do015151.1, Do015234.1, Do015267.1, Do015311.1, Do015324.1, Do015510.1, Do015579.1, Do015687.1, Do015854.1, Do015857.1, Do015859.1, Do015962.1, Do016009.1,
Do016049.1, Do016088.1, Do016138.1, Do016146.1, Do016176.1, Do016216.1, Do016230.1, Do016298.1, Do016353.1, Do016385.1, Do016419.1, Do016500.1, Do016517.1, Do016599.1, Do016635.1, Do016683.1, Do016696.1, Do016786.1, Do016826.1, Do016956.1, Do016959.1, Do017094.1, Do017096.1, Do017116.1, Do017283.1,
Do017290.1, Do017298.1, Do017316.1, Do017343.1, Do017400.1, Do017412.1, Do017433.1, Do017512.1, Do017519.1, Do017594.1, Do017608.1, Do017637.1, Do017680.1, Do017746.1, Do017815.1, Do017889.1, Do017919.1, Do017931.1, Do018131.1, Do018147.1, Do018173.1, Do018258.1, Do018387.1, Do018409.1, Do018421.1,
Do018440.1, Do018450.1, Do018473.1, Do018474.1, Do018475.1, Do018504.1, Do018505.1, Do018526.1, Do018542.1, Do018557.1, Do018583.1, Do018627.1, Do018633.1, Do018658.1, Do018720.1, Do018753.1, Do018779.1, Do018782.1, Do018807.1, Do018952.1, Do018971.1, Do018993.1, Do019208.1, Do019238.1, Do019404.1,
Do019451.1, Do019455.1, Do019459.1, Do019546.1, Do019772.1, Do019817.1, Do019986.1, Do020055.1, Do020258.1, Do020304.1, Do020448.1, Do020471.1, Do020513.1, Do020644.1, Do020717.1, Do020759.1, Do020823.1, Do020824.1, Do020827.1, Do020829.1, Do020871.1, Do021072.1, Do021172.1, Do021173.1, Do021176.1,
Do021240.1, Do021322.1, Do021334.1, Do021382.1, Do021493.1, Do021530.1, Do021699.1, Do021814.1, Do021885.1, Do022054.1, Do022287.1, Do022442.1, Do022444.1, Do022515.1, Do022517.1, Do022648.1, Do022697.1, Do022731.1, Do022737.1, Do022738.1, Do022892.1, Do023025.1, Do023197.1, Do023220.1, Do023293.1,
Do023466.1, Do023503.1, Do023504.1, Do023543.1, Do023628.1, Do023641.1, Do023908.1, Do023920.1, Do023921.1, Do024073.1, Do024074.1, Do024093.1, Do024098.1, Do024180.1, Do024210.1, Do024275.1, Do024386.1, Do024757.1, Do024775.1, Do024795.1, Do024894.1, Do024972.1, Do025150.1, Do025166.1, Do025199.1,
Do025227.1, Do025467.1, Do025524.1, Do025529.1, Do025536.1, Do025563.1, Do025685.1, Do025700.1, Do025713.1, Do025872.1, Do025915.1, Do025958.1, Do025968.1, Do026123.1, Do026135.1, Do026185.1, Do026247.1, Do026406.1, Do026453.1, Do026559.1, Do026686.1, Do026939.1, Do026940.1, Do026963.1, Do027146.1,
Do027168.1, Do027364.1, Do027369.1, Do027498.1, Do027517.1, Do027534.1, Do027571.1, Do027599.1, Do027818.1, Do027856.1, Do027930.1, Do028033.1, Do028044.1, Do028126.1, Do028484.1, Do028572.1, Do028617.1, Do028700.1, Do028721.1, Do028730.1, Do028922.1, Do029021.1, Do029259.1, Do029306.1, Do029794.1,
Do030085.1

Targets with a motif in a conserved element (2558):
Do000002.1, Do000015.1, Do000023.1, Do000024.1, Do000039.1, Do000081.1, Do000082.1, Do000088.1, Do000106.1, Do000113.1, Do000118.1, Do000121.1, Do000143.1, Do000156.1, Do000185.1, Do000192.1, Do000198.1, Do000206.1, Do000218.1, Do000223.1, Do000226.1, Do000235.1, Do000250.1, Do000256.1, Do000258.1,
Do000286.1, Do000291.1, Do000304.1, Do000321.1, Do000331.1, Do000333.1, Do000338.1, Do000347.1, Do000363.1, Do000364.1, Do000373.1, Do000378.1, Do000383.1, Do000385.1, Do000388.1, Do000395.1, Do000404.1, Do000423.1, Do000432.1, Do000437.1, Do000439.1, Do000461.1, Do000466.1, Do000469.1, Do000472.1,
Do000487.1, Do000495.1, Do000516.1, Do000524.1, Do000526.1, Do000530.1, Do000534.1, Do000550.1, Do000557.1, Do000566.1, Do000570.1, Do000575.1, Do000592.1, Do000593.1, Do000603.1, Do000621.1, Do000624.1, Do000633.1, Do000643.1, Do000645.1, Do000649.1, Do000657.1, Do000658.1, Do000660.1, Do000664.1,
Do000677.1, Do000688.1, Do000691.1, Do000700.1, Do000706.1, Do000710.1, Do000712.1, Do000736.1, Do000737.1, Do000739.1, Do000751.1, Do000752.1, Do000756.1, Do000760.1, Do000791.1, Do000801.1, Do000803.1, Do000878.1, Do000879.1, Do000884.1, Do000885.1, Do000890.1, Do000903.1, Do000905.1, Do000911.1,
Do000912.1, Do000928.1, Do000929.1, Do000936.1, Do000938.1, Do000946.1, Do000955.1, Do000956.1, Do000960.1, Do000968.1, Do000970.1, Do000973.1, Do000976.1, Do000978.1, Do000986.1, Do000995.1, Do001006.1, Do001008.1, Do001023.1, Do001032.1, Do001034.1, Do001036.1, Do001037.1, Do001039.1, Do001044.1,
Do001058.1, Do001069.1, Do001079.1, Do001083.1, Do001086.1, Do001094.1, Do001098.1, Do001106.1, Do001109.1, Do001123.1, Do001151.1, Do001157.1, Do001160.1, Do001162.1, Do001164.1, Do001183.1, Do001188.1, Do001189.1, Do001204.1, Do001237.1, Do001269.1, Do001281.1, Do001294.1, Do001299.1, Do001301.1,
Do001315.1, Do001350.1, Do001371.1, Do001379.1, Do001416.1, Do001448.1, Do001450.1, Do001458.1, Do001460.1, Do001462.1, Do001463.1, Do001467.1, Do001480.1, Do001484.1, Do001485.1, Do001500.1, Do001502.1, Do001504.1, Do001508.1, Do001513.1, Do001550.1, Do001564.1, Do001569.1, Do001587.1, Do001596.1,
Do001607.1, Do001616.1, Do001634.1, Do001646.1, Do001648.1, Do001664.1, Do001671.1, Do001672.1, Do001677.1, Do001686.1, Do001691.1, Do001697.1, Do001704.1, Do001734.1, Do001745.1, Do001747.1, Do001751.1, Do001754.1, Do001780.1, Do001788.1, Do001803.1, Do001817.1, Do001822.1, Do001823.1, Do001825.1,
Do001831.1, Do001833.1, Do001836.1, Do001840.1, Do001844.1, Do001848.1, Do001857.1, Do001864.1, Do001865.1, Do001866.1, Do001871.1, Do001894.1, Do001900.1, Do001902.1, Do001906.1, Do001919.1, Do001924.1, Do001929.1, Do001930.1, Do001950.1, Do001953.1, Do001956.1, Do001958.1, Do001971.1, Do001994.1,
Do002000.1, Do002015.1, Do002035.1, Do002043.1, Do002048.1, Do002052.1, Do002054.1, Do002058.1, Do002064.1, Do002092.1, Do002143.1, Do002144.1, Do002150.1, Do002151.1, Do002157.1, Do002171.1, Do002181.1, Do002189.1, Do002192.1, Do002199.1, Do002207.1, Do002208.1, Do002209.1, Do002212.1, Do002218.1,
Do002232.1, Do002234.1, Do002239.1, Do002257.1, Do002263.1, Do002276.1, Do002289.1, Do002290.1, Do002304.1, Do002306.1, Do002324.1, Do002332.1, Do002342.1, Do002346.1, Do002370.1, Do002371.1, Do002375.1, Do002377.1, Do002381.1, Do002389.1, Do002390.1, Do002399.1, Do002400.1, Do002403.1, Do002406.1,
Do002410.1, Do002419.1, Do002424.1, Do002428.1, Do002429.1, Do002450.1, Do002465.1, Do002466.1, Do002477.1, Do002489.1, Do002497.1, Do002498.1, Do002500.1, Do002503.1, Do002513.1, Do002529.1, Do002539.1, Do002546.1, Do002549.1, Do002555.1, Do002564.1, Do002568.1, Do002570.1, Do002571.1, Do002574.1,
Do002602.1, Do002623.1, Do002637.1, Do002640.1, Do002664.1, Do002671.1, Do002677.1, Do002679.1, Do002681.1, Do002699.1, Do002725.1, Do002734.1, Do002736.1, Do002739.1, Do002751.1, Do002753.1, Do002756.1, Do002764.1, Do002768.1, Do002770.1, Do002776.1, Do002802.1, Do002810.1, Do002818.1, Do002821.1,
Do002833.1, Do002842.1, Do002845.1, Do002850.1, Do002856.1, Do002861.1, Do002871.1, Do002877.1, Do002883.1, Do002916.1, Do002941.1, Do002944.1, Do002951.1, Do002962.1, Do002981.1, Do002992.1, Do003013.1, Do003022.1, Do003032.1, Do003033.1, Do003040.1, Do003061.1, Do003062.1, Do003063.1, Do003067.1,
Do003073.1, Do003092.1, Do003113.1, Do003114.1, Do003129.1, Do003152.1, Do003173.1, Do003174.1, Do003193.1, Do003203.1, Do003214.1, Do003220.1, Do003227.1, Do003228.1, Do003238.1, Do003239.1, Do003256.1, Do003271.1, Do003274.1, Do003284.1, Do003285.1, Do003288.1, Do003292.1, Do003320.1, Do003324.1,
Do003325.1, Do003348.1, Do003368.1, Do003370.1, Do003379.1, Do003383.1, Do003388.1, Do003394.1, Do003403.1, Do003406.1, Do003425.1, Do003433.1, Do003441.1, Do003459.1, Do003465.1, Do003473.1, Do003485.1, Do003487.1, Do003494.1, Do003496.1, Do003503.1, Do003519.1, Do003535.1, Do003538.1, Do003543.1,
Do003549.1, Do003550.1, Do003553.1, Do003557.1, Do003574.1, Do003583.1, Do003584.1, Do003604.1, Do003615.1, Do003643.1, Do003656.1, Do003669.1, Do003687.1, Do003690.1, Do003697.1, Do003705.1, Do003711.1, Do003720.1, Do003728.1, Do003732.1, Do003741.1, Do003773.1, Do003778.1, Do003800.1, Do003808.1,
Do003815.1, Do003841.1, Do003845.1, Do003867.1, Do003886.1, Do003889.1, Do003890.1, Do003900.1, Do003919.1, Do003920.1, Do003922.1, Do003924.1, Do003932.1, Do003962.1, Do003978.1, Do003980.1, Do003986.1, Do003998.1, Do004008.1, Do004018.1, Do004054.1, Do004059.1, Do004074.1, Do004083.1, Do004087.1,
Do004097.1, Do004129.1, Do004136.1, Do004140.1, Do004154.1, Do004163.1, Do004165.1, Do004193.1, Do004217.1, Do004223.1, Do004230.1, Do004236.1, Do004246.1, Do004248.1, Do004254.1, Do004268.1, Do004317.1, Do004320.1, Do004323.1, Do004324.1, Do004362.1, Do004376.1, Do004378.1, Do004387.1, Do004400.1,
Do004406.1, Do004421.1, Do004433.1, Do004446.1, Do004457.1, Do004461.1, Do004478.1, Do004481.1, Do004501.1, Do004506.1, Do004515.1, Do004541.1, Do004557.1, Do004566.1, Do004573.1, Do004575.1, Do004585.1, Do004620.1, Do004623.1, Do004632.1, Do004648.1, Do004658.1, Do004665.1, Do004679.1, Do004684.1,
Do004702.1, Do004709.1, Do004737.1, Do004739.1, Do004743.1, Do004747.1, Do004765.1, Do004766.1, Do004774.1, Do004792.1, Do004797.1, Do004800.1, Do004802.1, Do004805.1, Do004817.1, Do004819.1, Do004829.1, Do004830.1, Do004833.1, Do004837.1, Do004851.1, Do004894.1, Do004901.1, Do004902.1, Do004907.1,
Do004913.1, Do004928.1, Do004935.1, Do004942.1, Do004954.1, Do004964.1, Do004969.1, Do004989.1, Do004993.1, Do005008.1, Do005016.1, Do005022.1, Do005046.1, Do005062.1, Do005071.1, Do005076.1, Do005095.1, Do005099.1, Do005102.1, Do005103.1, Do005112.1, Do005118.1, Do005158.1, Do005160.1, Do005167.1,
Do005178.1, Do005200.1, Do005203.1, Do005205.1, Do005233.1, Do005234.1, Do005235.1, Do005259.1, Do005260.1, Do005261.1, Do005267.1, Do005268.1, Do005271.1, Do005272.1, Do005296.1, Do005324.1, Do005327.1, Do005329.1, Do005343.1, Do005345.1, Do005346.1, Do005366.1, Do005411.1, Do005417.1, Do005447.1,
Do005458.1, Do005464.1, Do005473.1, Do005482.1, Do005486.1, Do005528.1, Do005531.1, Do005535.1, Do005544.1, Do005550.1, Do005555.1, Do005556.1, Do005557.1, Do005560.1, Do005563.1, Do005567.1, Do005581.1, Do005584.1, Do005593.1, Do005620.1, Do005632.1, Do005645.1, Do005648.1, Do005677.1, Do005680.1,
Do005681.1, Do005682.1, Do005683.1, Do005692.1, Do005705.1, Do005720.1, Do005721.1, Do005748.1, Do005757.1, Do005758.1, Do005771.1, Do005777.1, Do005779.1, Do005783.1, Do005791.1, Do005797.1, Do005803.1, Do005814.1, Do005822.1, Do005834.1, Do005853.1, Do005859.1, Do005865.1, Do005866.1, Do005867.1,
Do005869.1, Do005872.1, Do005889.1, Do005912.1, Do005913.1, Do005921.1, Do005938.1, Do005939.1, Do005953.1, Do005960.1, Do005982.1, Do005996.1, Do006009.1, Do006014.1, Do006041.1, Do006052.1, Do006053.1, Do006055.1, Do006075.1, Do006082.1, Do006088.1, Do006096.1, Do006140.1, Do006156.1, Do006157.1,
Do006166.1, Do006179.1, Do006187.1, Do006202.1, Do006209.1, Do006212.1, Do006217.1, Do006218.1, Do006221.1, Do006222.1, Do006234.1, Do006235.1, Do006236.1, Do006237.1, Do006238.1, Do006241.1, Do006242.1, Do006249.1, Do006254.1, Do006256.1, Do006267.1, Do006269.1, Do006270.1, Do006273.1, Do006275.1,
Do006279.1, Do006296.1, Do006304.1, Do006306.1, Do006312.1, Do006316.1, Do006331.1, Do006341.1, Do006347.1, Do006353.1, Do006379.1, Do006382.1, Do006383.1, Do006384.1, Do006386.1, Do006390.1, Do006402.1, Do006411.1, Do006437.1, Do006438.1, Do006446.1, Do006450.1, Do006467.1, Do006472.1, Do006477.1,
Do006489.1, Do006493.1, Do006498.1, Do006499.1, Do006501.1, Do006513.1, Do006518.1, Do006520.1, Do006531.1, Do006532.1, Do006535.1, Do006539.1, Do006547.1, Do006550.1, Do006591.1, Do006593.1, Do006598.1, Do006604.1, Do006626.1, Do006630.1, Do006634.1, Do006635.1, Do006639.1, Do006657.1, Do006669.1,
Do006671.1, Do006673.1, Do006679.1, Do006708.1, Do006710.1, Do006717.1, Do006734.1, Do006751.1, Do006755.1, Do006758.1, Do006795.1, Do006799.1, Do006801.1, Do006806.1, Do006807.1, Do006832.1, Do006843.1, Do006852.1, Do006868.1, Do006869.1, Do006873.1, Do006875.1, Do006877.1, Do006878.1, Do006894.1,
Do006896.1, Do006915.1, Do006930.1, Do006933.1, Do006935.1, Do006939.1, Do006943.1, Do006954.1, Do006961.1, Do006965.1, Do007027.1, Do007030.1, Do007036.1, Do007041.1, Do007058.1, Do007068.1, Do007098.1, Do007108.1, Do007138.1, Do007168.1, Do007193.1, Do007194.1, Do007203.1, Do007213.1, Do007229.1,
Do007231.1, Do007249.1, Do007254.1, Do007258.1, Do007264.1, Do007292.1, Do007317.1, Do007335.1, Do007344.1, Do007356.1, Do007389.1, Do007404.1, Do007415.1, Do007432.1, Do007503.1, Do007509.1, Do007514.1, Do007527.1, Do007530.1, Do007546.1, Do007549.1, Do007562.1, Do007563.1, Do007567.1, Do007568.1,
Do007576.1, Do007588.1, Do007595.1, Do007604.1, Do007612.1, Do007613.1, Do007614.1, Do007615.1, Do007617.1, Do007630.1, Do007632.1, Do007640.1, Do007649.1, Do007652.1, Do007688.1, Do007701.1, Do007710.1, Do007713.1, Do007716.1, Do007720.1, Do007726.1, Do007734.1, Do007749.1, Do007754.1, Do007758.1,
Do007767.1, Do007789.1, Do007798.1, Do007808.1, Do007811.1, Do007827.1, Do007846.1, Do007852.1, Do007864.1, Do007866.1, Do007883.1, Do007903.1, Do007912.1, Do007927.1, Do007940.1, Do007952.1, Do007954.1, Do007966.1, Do007969.1, Do007977.1, Do007992.1, Do008012.1, Do008046.1, Do008057.1, Do008058.1,
Do008064.1, Do008074.1, Do008076.1, Do008077.1, Do008095.1, Do008103.1, Do008111.1, Do008134.1, Do008135.1, Do008141.1, Do008182.1, Do008218.1, Do008243.1, Do008246.1, Do008250.1, Do008261.1, Do008262.1, Do008282.1, Do008284.1, Do008302.1, Do008330.1, Do008358.1, Do008361.1, Do008365.1, Do008367.1,
Do008370.1, Do008375.1, Do008379.1, Do008383.1, Do008386.1, Do008387.1, Do008388.1, Do008400.1, Do008403.1, Do008425.1, Do008433.1, Do008445.1, Do008451.1, Do008452.1, Do008460.1, Do008478.1, Do008505.1, Do008516.1, Do008519.1, Do008524.1, Do008539.1, Do008553.1, Do008575.1, Do008579.1, Do008585.1,
Do008595.1, Do008600.1, Do008603.1, Do008607.1, Do008621.1, Do008625.1, Do008639.1, Do008657.1, Do008659.1, Do008665.1, Do008720.1, Do008733.1, Do008744.1, Do008748.1, Do008766.1, Do008778.1, Do008787.1, Do008801.1, Do008802.1, Do008804.1, Do008809.1, Do008811.1, Do008823.1, Do008824.1, Do008834.1,
Do008869.1, Do008914.1, Do008923.1, Do008924.1, Do008944.1, Do008946.1, Do008962.1, Do008965.1, Do008974.1, Do008986.1, Do008992.1, Do008994.1, Do009005.1, Do009013.1, Do009014.1, Do009023.1, Do009028.1, Do009037.1, Do009060.1, Do009066.1, Do009069.1, Do009080.1, Do009094.1, Do009096.1, Do009100.1,
Do009133.1, Do009141.1, Do009165.1, Do009198.1, Do009204.1, Do009217.1, Do009234.1, Do009248.1, Do009249.1, Do009254.1, Do009255.1, Do009256.1, Do009266.1, Do009285.1, Do009300.1, Do009304.1, Do009308.1, Do009312.1, Do009316.1, Do009324.1, Do009334.1, Do009369.1, Do009373.1, Do009382.1, Do009445.1,
Do009458.1, Do009460.1, Do009466.1, Do009469.1, Do009481.1, Do009485.1, Do009495.1, Do009496.1, Do009500.1, Do009503.1, Do009534.1, Do009545.1, Do009555.1, Do009565.1, Do009568.1, Do009583.1, Do009592.1, Do009600.1, Do009603.1, Do009635.1, Do009639.1, Do009640.1, Do009686.1, Do009687.1, Do009689.1,
Do009692.1, Do009702.1, Do009728.1, Do009729.1, Do009735.1, Do009746.1, Do009776.1, Do009790.1, Do009792.1, Do009794.1, Do009814.1, Do009823.1, Do009830.1, Do009842.1, Do009848.1, Do009859.1, Do009864.1, Do009899.1, Do009901.1, Do009931.1, Do009932.1, Do009938.1, Do009941.1, Do009944.1, Do009967.1,
Do009983.1, Do010006.1, Do010023.1, Do010029.1, Do010066.1, Do010068.1, Do010078.1, Do010083.1, Do010104.1, Do010108.1, Do010118.1, Do010124.1, Do010132.1, Do010136.1, Do010142.1, Do010147.1, Do010153.1, Do010159.1, Do010165.1, Do010178.1, Do010187.1, Do010192.1, Do010195.1, Do010216.1, Do010217.1
